A KEGG organism pathway
Organism: Streptomyces californicus (Prokaryotes > Bacteria > Actinomycetota > Streptomyces)
The steps and any description are KEGG's general ones. This genome's genes are matched to them by orthology.

Reaction sequence 1
(1) Acetyl-CoA + Oxaloacetate <=> Citrate. Citrate + CoA <=> Acetyl-CoA + H2O + Oxaloacetate (R00351, EC 2.3.3.1). Catalysed by citrate synthase: I6J39_10890, I6J39_20365, I6J39_27425, I6J39_27430, I6J39_03785.
(2) Citrate <=> cis-Aconitate. Citrate <=> cis-Aconitate + H2O (R01325, EC 4.2.1.3). Catalysed by aconitate hydratase: acnA (I6J39_28275).
(3) cis-Aconitate <=> Isocitrate. Isocitrate <=> cis-Aconitate + H2O (R01900, EC 4.2.1.3). Catalysed by aconitate hydratase: acnA.
(4) Isocitrate => Glyoxylate. Isocitrate <=> Succinate + Glyoxylate (R00479, EC 4.1.3.1). Catalysed by isocitrate/methylisocitrate lyase: aceA (I6J39_01100).
(5) Acetyl-CoA + Glyoxylate <=> (S)-Malate. (S)-Malate + CoA <=> Acetyl-CoA + H2O + Glyoxylate (R00472, EC 2.3.3.9). Catalysed by malate synthase: I6J39_29375, I6J39_01095.
(6) (S)-Malate <=> Oxaloacetate. (S)-Malate + NAD+ <=> Oxaloacetate + NADH + H+ (R00342, EC 1.1.1.37). Catalysed by malate dehydrogenase: I6J39_22120.

Reaction sequence 2
(1) Propanoyl-CoA => (S)-Methylmalonyl-CoA. ATP + Propanoyl-CoA + HCO3- <=> ADP + Orthophosphate + (S)-Methylmalonyl-CoA (R01859, EC 6.4.1.3). Catalysed by acetyl-CoA/propionyl-CoA/long-chain acyl-CoA carboxylase, biotin carboxylase, biotin carboxyl carrier protein: I6J39_22625; propionyl-CoA/long-chain acyl-CoA carboxylase carboxyl transferase subunit: I6J39_22645; acyl-CoA carboxylase epsilon subunit: I6J39_22640.
(2) (S)-Methylmalonyl-CoA => (R)-Methylmalonyl-CoA. (R)-Methylmalonyl-CoA <=> (S)-Methylmalonyl-CoA (R02765, EC 5.1.99.1). Catalysed by methylmalonyl-CoA/ethylmalonyl-CoA epimerase: mce (I6J39_25035).
(3) (R)-Methylmalonyl-CoA <=> Succinyl-CoA (R00833, EC 5.4.99.2). Catalysed by methylmalonyl-CoA mutase: I6J39_00985, scpA (I6J39_00990).

Further reactions
* Acetyl-CoA => Acetoacetyl-CoA. 2 Acetyl-CoA <=> CoA + Acetoacetyl-CoA (R00238, EC 2.3.1.9). Catalysed by acetyl-CoA C-acetyltransferase: I6J39_08765, I6J39_12840, I6J39_14045, I6J39_25040, I6J39_29000, I6J39_29580, I6J39_31235, I6J39_00740, I6J39_07160.
* Acetoacetyl-CoA => (R)-3-Hydroxybutanoyl-CoA. (R)-3-Hydroxybutanoyl-CoA + NADP+ <=> Acetoacetyl-CoA + NADPH + H+ (R01977, EC 1.1.1.36). Catalysed by acetoacetyl-CoA reductase: I6J39_09770.
* (2S)-Ethylmalonyl-CoA <=> (2R)-Ethylmalonyl-CoA (R09979, EC 5.1.99.1). Catalysed by methylmalonyl-CoA/ethylmalonyl-CoA epimerase: mce.
* (2R)-Ethylmalonyl-CoA <=> (2S)-Methylsuccinyl-CoA (R09292, EC 5.4.99.63). Catalysed by ethylmalonyl-CoA mutase: I6J39_30190.
* 2-Phosphoglycolate => Glycolate. 2-Phosphoglycolate + H2O <=> Glycolate + Orthophosphate (R01334, EC 3.1.3.18). Catalysed by phosphoglycolate phosphatase: I6J39_14530.
* Glycolate + Oxygen <=> Glyoxylate + Hydrogen peroxide (R00475, EC 1.1.3.15). Catalysed by glycolate dehydrogenase FAD-linked subunit: I6J39_11910.
* Hydrogen peroxide => Oxygen. 2 Hydrogen peroxide <=> Oxygen + 2 H2O (R00009, EC 1.11.1.6). Catalysed by catalase: I6J39_24180, I6J39_25910, I6J39_29260, I6J39_02925.
* Glycine => L-Serine. 5,10-Methylenetetrahydrofolate + Glycine + H2O <=> Tetrahydrofolate + L-Serine (R00945, EC 2.1.2.1). Catalysed by glycine hydroxymethyltransferase: I6J39_24785, I6J39_24870, I6J39_25515.
* Glycine => Ammonia. Glycine + Tetrahydrofolate + NAD+ <=> 5,10-Methylenetetrahydrofolate + Ammonia + CO2 + NADH + H+ (R01221, EC 1.4.1.27). Catalysed by glycine cleavage system P protein (glycine dehydrogenase): gcvP (I6J39_04005); dihydrolipoyl dehydrogenase: lpdA (I6J39_07980); glycine cleavage system T protein (aminomethyltransferase): gcvT (I6J39_25525); glycine cleavage system H protein: gcvH (I6J39_25520).
* Glyoxylate => 2-Hydroxy-3-oxopropanoate. 2 Glyoxylate <=> 2-Hydroxy-3-oxopropanoate + CO2 (R00013, EC 4.1.1.47). Catalysed by tartronate-semialdehyde synthase: gcl (I6J39_29235).
* 2-Oxoglutarate + Glyoxylate => 2-Hydroxy-3-oxoadipate. 2-Hydroxy-3-oxoadipate + CO2 <=> 2-Oxoglutarate + Glyoxylate (R00474, EC 2.2.1.5). Catalysed by multifunctional 2-oxoglutarate metabolism enzyme: I6J39_24610.
* Glycolate => Glyoxylate. Glycolate + Acceptor <=> Glyoxylate + Reduced acceptor (R00476, EC 1.1.99.14). Catalysed by glycolate dehydrogenase FAD-linked subunit: I6J39_11910.
* L-Glutamate => L-Glutamine. ATP + L-Glutamate + Ammonia <=> ADP + Orthophosphate + L-Glutamine (R00253, EC 6.3.1.2). Catalysed by glutamine synthetase: I6J39_02470, glnA (I6J39_08055), I6J39_08115, glnA (I6J39_08290).
* Hydroxypyruvate <=> 2-Hydroxy-3-oxopropanoate (R01394, EC 5.3.1.22). Catalysed by hydroxypyruvate isomerase: I6J39_29270.
* D-Glycerate <=> 2-Hydroxy-3-oxopropanoate. D-Glycerate + NAD+ <=> 2-Hydroxy-3-oxopropanoate + NADH + H+ (R01745, EC 1.1.1.60). Catalysed by 2-hydroxy-3-oxopropionate reductase: I6J39_29265.
* D-Glycerate <=> 2-Hydroxy-3-oxopropanoate. D-Glycerate + NADP+ <=> 2-Hydroxy-3-oxopropanoate + NADPH + H+ (R01747, EC 1.1.1.60). Catalysed by 2-hydroxy-3-oxopropionate reductase: I6J39_29265.
* D-Glycerate => 2-Phospho-D-glycerate. D-Glycerate + ATP <=> 2-Phospho-D-glycerate + ADP (R08572, EC 2.7.1.165). Catalysed by glycerate 2-kinase: I6J39_09120, I6J39_30135.
* Acetate => Acetyl-CoA. ATP + Acetate + CoA <=> AMP + Diphosphate + Acetyl-CoA (R00235, EC 6.2.1.1). Catalysed by acetyl-CoA synthetase: acs (I6J39_15220), I6J39_29210.
* 4-Hydroxy-2-oxoglutarate <=> Pyruvate + Glyoxylate (R00470, EC 4.1.3.42). Catalysed by 2-dehydro-3-deoxyphosphogluconate aldolase / (4S)-4-hydroxy-2-oxoglutarate aldolase: eda (I6J39_08550).
* N-Formylderivatives => Formate. 10-Formyltetrahydrofolate + H2O <=> Formate + Tetrahydrofolate (R00944, EC 3.5.1.10). Catalysed by formyltetrahydrofolate deformylase: purU (I6J39_20430).

Compounds on the reference map, across all species
Oxygen; CO2; Ammonia; Pyruvate; Acetyl-CoA; L-Glutamate; 2-Oxoglutarate; Hydrogen peroxide; Acetate; Oxaloacetate; Glycine; Succinate; Glyoxylate; Formate; L-Glutamine; L-Serine; Succinyl-CoA; Propanoyl-CoA; Glycerone phosphate; Butanoyl-CoA; (S)-Malate; Citrate; Glycolate; Hydroxypyruvate; 3-Phospho-D-glycerate; Oxalate; D-Glycerate; Glycolaldehyde; Isocitrate; Oxalyl-CoA; Acetoacetyl-CoA; cis-Aconitate; meso-Tartaric acid; 2-Phospho-D-glycerate; (S)-Methylmalonyl-CoA; Formyl-CoA; Crotonoyl-CoA; Pentanoyl-CoA; (R,R)-Tartaric acid; Dihydroxyfumarate; 2-Phosphoglycolate; 4-Hydroxy-2-oxoglutarate; 2-Hydroxy-3-oxopropanoate; D-Ribulose 1,5-bisphosphate; (R)-Methylmalonyl-CoA; Ethylene glycol; Mesaconate; 3-Ethylmalate; 3-Oxalomalate; 3-Propylmalate; Formyl phosphate; 2-Hydroxy-3-oxoadipate; 2-Hydroxy-3-oxosuccinate; trans-2,3-Epoxysuccinate; (R)-3-Hydroxybutanoyl-CoA; L-threo-3-Methylaspartate; L-Malyl-CoA; L-erythro-3-Methylmalyl-CoA; 2-Methylfumaryl-CoA; N-Formylderivatives; (2S)-Ethylmalonyl-CoA; (2S)-Methylsuccinyl-CoA; (2R)-Ethylmalonyl-CoA; D-Ribulose 1-phosphate

Name of this pathway: Glyoxylate and dicarboxylate metabolism - Streptomyces californicus
KEGG pathway scal00630
Class: Metabolism > Carbohydrate metabolism

Modules complete in this genome
* Glyoxylate cycle (M00012)
* Propanoyl-CoA metabolism, propanoyl-CoA => succinyl-CoA (M00741)
* Glycine cleavage system (M00621)

Related pathways
* Glycolysis / Gluconeogenesis; Citrate cycle (TCA cycle); Pentose phosphate pathway; Ascorbate and aldarate metabolism; Fatty acid degradation; Purine metabolism; Alanine, aspartate and glutamate metabolism; Glycine, serine and threonine metabolism; Pyruvate metabolism; Carbon fixation by Calvin cycle; Vitamin B6 metabolism; Nitrogen metabolism
